EMBL GEMs Shewanella colwelliana ATCC 39565: Exchange and demand reactions
Organism: Shewanella colwelliana ATCC 39565
241 reactions.

Boundary reactions, extracellular space, both ways: D-Glucose; H2O; 2',3'-Cyclic AMP; 2',3'-Cyclic CMP; 2',3'-Cyclic GMP; 2',3'-Cyclic UMP; H+; 2-Phosphoglycolate; D-Glycerate 2-phosphate; 3,4-Dihydroxyphenylacetaldehyde; L-Leucine; 3'-AMP; 3'-cmp; 3'-GMP; 3 Hydroxyphenylacetic acid; L-alanine-D-glutamate-meso-2,6-diaminoheptanedioate; 3-Phospho-D-glycerate; 3'-UMP; L-Alanine; 4-Hydroxy-L-threonine; Chloride; L-alanine-D-glutamate-meso-2,6-diaminoheptanedioate-D-alanine; 5-Methylthio-D-ribose; Dextrin; L-Arabinose; 4-Aminobutanoate; Acetaldehyde; N-Acetyl-D-galactosamine 1-phosphate; N-Acetyl-D-glucosamine 1-phosphate; N-Acetyl-D-glucosamine; Acetate; Choline; Cis-Aconitate; Phosphate; O-Acetyl-L-serine; Adenosine; Inosine; Ammonium; Adenine; Agmatine; L-Malate; D-Alanyl-D-alanine; L-Asparagine; L-Cysteine; D-Alanine; L-Glutamine; Glycine; L-Serine; L-Threonine; L-Arginine; Allantoin; AMP; Cys-Gly; Maltose; Maltotriose; Amylose (n=300 repeat units, alpha-1,4-glc); N-Acetyl-D-glucosamine(anhydrous)N-Acetylmuramic acid; D Arabinose; Fe3+; L-Lysine; Ornithine; L-Aspartate; Arsenite; Arsenate; Potassium; L-Proline; Cellobiose; Methanol; Butanol; Butyrate (n-C4:0); Benzoate; Calcium; N,N'-diacetylchitobiose; Citrate; Magnesium; Mn2+; Co2+; Zinc; Succinate; Formate; Cold adapted KDO(2)-lipid (A); Oxalate; CMP; CO2; Core oligosaccharide lipid A; Cu2+; Hydrogen cyanide; O2; L-Glutamate; Cytidine; Deoxyadenosine; Deoxyinosine; DAMP; Decanoate (n-C10:0); DCMP; Deoxycytidine; Dodecanoate (n-C12:0); DGMP; Deoxyguanosine; Dihydroxyacetone; DIMP; D-Lactate; Dimethyl sulfide; Dimethyl sulfoxide; Dopamine; Deoxyribose; D-Serine; DTMP; DUMP; Deoxyuridine; Hexadecanoate (n-C16:0); Hexadecenoate (n-C16:1); Octadecanoate (n-C18:0); Octadecenoate (n-C18:1); Tetradecanoate (n-C14:0); Ethanolamine; Ethanol; H2; Formaldehyde; Fe2+; Enterochelin; Fe-enterobactin; Formamide; D-Fructose; L-Fucose; Fumarate; D-Glucose 1-phosphate; Sn-Glycero-3-phosphocholine; Sn-Glycero-3-phosphoethanolamine; Glycerophosphoglycerol; Sn-Glycero-3-phospho-1-inositol; Glycerophosphoserine; Alpha-D-Galactose 1-phosphate; D-Galactose; Beta D-Galactose; Reduced glutathione; D-Gluconate; D-Glucuronate 1-phosphate; D-Glucuronate; Glycerol 3-phosphate; Glycine betaine; Glycerol 2-phosphate; (R)-Glycerate; Glycolate; Glycogen (n=1500 repeat units) (glc alpha 1,4/6 glc); Glycerol; GMP; Guanosine; Oxidized glutathione; Hydrogen peroxide.
Boundary reactions, extracellular space, both ways: Guanine; Hydrogen sulfide; 3-hydroxycinnamic acid; L-Histidine; L-Homoserine; 4-Hydroxyphenylacetate; Hypoxanthine; Hexanoate (n-C6:0); Taurine; Isobutyrate; Isocitrate; L-Isoleucine; IMP; Indole; Myo-Inositol; KDO(2)-lipid IV(A); Lactose; L-alanine-D-glutamate; L-alanine-L-glutamate; KDO(2)-lipid (A); L-Lactate; Laminaribiose; Laminarin (n=30 repeat units, beta -1,3 glc); Melibiose; Molybdate; Undecaprenyl diphosphate; Nitrous oxide; Nitrogen; Nicotinate; NMN; Nitrite; UMP; N Ribosylnicotinamide C11H15N2O5; Nitrate; Nitric oxide; Uridine; Oxaloacetate; Octanoate (n-C8:0); Orotate; Phenylacetaldehyde; Phenylacetic acid; Propionate (n-C3:0); Phenylpropanoate; Phosphonate; L-Prolinylglycine; Putrescine; Pyruvate; Quinate; UDPglucose; Sulfate; L-Tryptophan; L-Tyrosine; L-Valine; Raffinose; Spermidine; Thiocyanate; UDPgalactose; Urea; Salmochelin-S2-Fe-III; Salmochelin-S4-Fe-III; Salmochelin-SX; D-Sorbitol; Sulfite; Sulfur; Sucrose; D-tartrate; Tetrathionate; Thymidine; Trimethylamine; Trimethylamine N-oxide; Toluene; Trehalose; Thiosulfate; Tetradecenoate (n-C14:1); UDP-N-acetyl-D-glucosamine; Undecaprenyl phosphate; UDP-N-acetyl-D-galactosamine; UDP-D-glucuronate; Uracil; Xanthine; Xanthosine 5'-phosphate; Xanthosine.
Boundary reactions, cytosol, leaves the system: 2-Octaprenyl-6-hydroxyphenol; P-Cresol; 4-Hydroxy-benzyl alcohol; 5'-deoxyribose; Bis-molybdopterin guanine dinucleotide; Heme O; 4-hydroxy-5-methyl-3(2H)-furanone; Lipoate (protein bound); Siroheme.